adenine and adenosine salvage VI

Organism: Zostera marina
Source: ZmarinaCyc enzyme list, placed on PMN pathways by enzyme name (computationally predicted pathway/genome database)

Identifier: PWY-6619
Pathway class: Adenine and Adenosine Salvage
Evidence in the reference record: computational

Summary (from the reference record of this pathway):
Adenosine nucleotides can be synthesized de novo. In that route AMP (AMP) is synthesized via inosine-5'-phosphate (IMP) and adenylo-succinate, which is converted to AMP by the action of adenylosuccinate lyase (see adenosine nucleotides de novo biosynthesis). Note that the free base adenine or the ribonucleoside adenosine are not produced via the de novo pathway. Many organisms can also recycle adenosine nucleotides by a combination of degradation and salvage pathways. The degradation pathways are responsible for the conversion of the nucleotides to the nucleoside (adenosine) and free base form (adenine), and further degradation to compounds that can be catabolized to basic building blocks (for example, see adenosine nucleotides degradation II). However, both adenosine and adenine can be salvaged by certain enzymes, and be converted back to nucleotide form. The enzyme adenosine kinase (EC 2.7.1.20) can phosphorylate adenosine directly to the mono-nucleotide AMP. The enzyme has been described in bacteria, yeast, plants and animals [PMID 5092557, 8577746, 11115893, 16511094, 17869216, 19329636]. Other routes from adenosine to AMP involve two steps, and are described in adenine and adenosine salvage I and adenine and adenosine salvage II. Either of these routes enables the organism to salvage the degradation products of adenosine nucleotides, and recycle them back to nucleotide form.

Reactions in order:
1. adenosine + ATP => H+ + AMP + ADP (EC 2.7.1.20; ADENOSINE-KINASE-RXN)
   enzyme: adenosine kinase, encoded by Zosma03g22290, Zosma06g01330

Genes (2): Zosma03g22290, Zosma06g01330
